One subsystem of EMBL GEMs Streptomyces cacaoi subsp cacaoi NRRL B 1220, a genome-scale metabolic model of Streptomyces cacaoi subsp cacaoi NRRL B 1220: 6 reactions and 6 genes.
The model file names no subsystems; reactions are grouped by the subsystem or pathway that their identifiers have in BiGG, VMH, KEGG or MetaCyc, so a group may be only a fragment of its pathway.

1. Malate synthase, EC 2.3.3.9
   Acetyl-CoA + Glyoxylate + H2O → Coenzyme A + H+ + L-Malate  (cytosol)
   Genes: aceB

2. Malic enzyme (NAD), EC 1.1.1.39
   L-Malate + Nicotinamide adenine dinucleotide → CO2 + Nicotinamide adenine dinucleotide - reduced + Pyruvate  (cytosol)
   Genes: SCA03_RS15295

3. Malic enzyme (NADP), EC 1.1.1.40
   L-Malate + Nicotinamide adenine dinucleotide phosphate → CO2 + Nicotinamide adenine dinucleotide phosphate - reduced + Pyruvate  (cytosol)
   Genes: SCA03_RS32895 or SCA03_RS15295

4. Inorganic diphosphatase, EC 3.6.1.1
   H2O + Diphosphate → H+ + 2 Phosphate  (cytosol)
   Genes: SCA03_RS20195 or SCA03_RS09295

5. Inorganic triphosphatase, EC 3.6.1.25
   H2O + Inorganic triphosphate → H+ + Phosphate + Diphosphate  (cytosol)
   Genes: SCA03_RS09295

6. Phosphoenolpyruvate carboxylase, EC 4.1.1.31
   CO2 + H2O + Phosphoenolpyruvate → H+ + Oxaloacetate + Phosphate  (cytosol)
   Genes: WP_086817756.1

Subsystem: Anaplerotic Reactions